Pathway: Nucleotide excision repair - Staphylococcus chromogenes
KEGG pathway schr03420
Organism: Staphylococcus chromogenes (Prokaryotes > Bacteria > Bacilli > Staphylococcus)
Derived from the reference map by orthology, which does not show that the pathway is active here.
Class: Genetic Information Processing > Replication and repair

## Genes
* mfd (DWB92_11370): transcription-repair coupling factor [K03723; EC 5.6.2.4]
* DWB92_10090: excinuclease ABC subunit UvrA [K03701]
* DWB92_10095: excinuclease ABC subunit UvrB [K03702]
* DWB92_08110: excinuclease ABC subunit UvrC [K03703]
* pcrA (DWB92_04215): DNA helicase PcrA [K03657; EC 5.6.2.4]
* DWB92_05685: DNA polymerase I [K02335; EC 2.7.7.7]
* DWB92_04220: NAD-dependent DNA ligase LigA [K01972; EC 6.5.1.2]
